MapMan bin: Cellular respiration > oxidative phosphorylation > ATP synthase complex > peripheral MF1 subcomplex > subunit delta_
Species: Brachypodium distachyon
Database: MapMan bin assignment (PLAZA 5.0)
Identifier: 2.4.6.2.5
Parent bin: Cellular respiration > oxidative phosphorylation > ATP synthase complex > peripheral MF1 subcomplex

Genes assigned to this bin (1):
- LOC100839796 (ATP synthase subunit delta', mitochondrial)
